Trehalose biosynthesis in Letharia lupina

Class: Glycan biosynthesis. Proteins placed by automatic annotation (unreviewed entries).

Member: trehalose-phosphatase (EC 3.1.3.12). Genes: HO133_005747 (A0A8H6C7H6)
  alpha,alpha-trehalose 6-phosphate + H2O = alpha,alpha-trehalose + phosphate [RHEA:23420]
